Tetrahydrofolate interconversion in Tatumella morbirosei

Class: One-carbon metabolism. Proteins placed by automatic annotation (unreviewed entries).

Member: glycine hydroxymethyltransferase (EC 2.1.2.1). Genes: glyA (HA49_17605, A0A095UDL2)
  (6R)-5,10-methylene-5,6,7,8-tetrahydrofolate + glycine + H2O = (6S)-5,6,7,8-tetrahydrofolate + L-serine [RHEA:15481]
Member: methylenetetrahydrofolate reductase (NADH) (EC 1.5.1.54); methylenetetrahydrofolate reductase [NAD(P)H] (EC 1.5.1.20). Genes: metF (HA49_01200, A0A095TSN2)
  (6S)-5-methyl-5,6,7,8-tetrahydrofolate + NAD(+) = (6R)-5,10-methylene-5,6,7,8-tetrahydrofolate + NADH + H(+) [RHEA:19821]
Member: methylenetetrahydrofolate dehydrogenase (NADP(+)) (EC 1.5.1.5); methenyltetrahydrofolate cyclohydrolase (EC 3.5.4.9). Genes: folD (HA49_14965, A0A095T5A3)
  (6R)-5,10-methylene-5,6,7,8-tetrahydrofolate + NADP(+) = (6R)-5,10-methenyltetrahydrofolate + NADPH [RHEA:22812]
  (6R)-5,10-methenyltetrahydrofolate + H2O = (6R)-10-formyltetrahydrofolate + H(+) [RHEA:23700]
Member: methenyltetrahydrofolate cyclohydrolase (EC 3.5.4.9); methylenetetrahydrofolate dehydrogenase (NADP(+)) (EC 1.5.1.5). Genes: folD (HA49_08310, A0A095TEA0)
  (6R)-5,10-methenyltetrahydrofolate + H2O = (6R)-10-formyltetrahydrofolate + H(+) [RHEA:23700]
  (6R)-5,10-methylene-5,6,7,8-tetrahydrofolate + NADP(+) = (6R)-5,10-methenyltetrahydrofolate + NADPH [RHEA:22812]
